Carbohydrate-active enzymes of one genome, by CAZy family (locus or protein name [GenBank protein]).
Glycoside Hydrolases (GH) in 10 proteins; GlycosylTransferases (GT) in 19 proteins; Carbohydrate Esterases (CE) in 1 proteins; Carbohydrate-Binding Modules (CBM) in 3 proteins

GH1
  SEB_01789 [CDM14326.1]
GH13
  SEB_01211 [CDM13766.1]
GH25
  SEB_02368 [CDM14900.1]
GH32
  SEB_01655 [CDM14195.1]
GH73
  SEB_00726 [CDM13286.1]
  SEB_01468 [CDM14014.1]
  SEB_02231 [CDM14764.1]
  SEB_01893 [CDM14429.1]
GH170
  SEB_01900 [CDM14436.1]
GHnc
  SEB_01705 [CDM14243.1]
GT2
  SEB_00395 [CDM12959.1]
  SEB_00335 [CDM12899.1]
  SEB_01955 [CDM14491.1]
GT4
  SEB_00254 [CDM12819.1]
  SEB_02048 [CDM14583.1]
  SEB_02313 [CDM14845.1]
  SEB_02242 [CDM14775.1]
  SEB_01171 (probable fragment) [CDM13726.1]
  SEB_01951 [CDM14487.1]
GT8
  SEB_02241 [CDM14774.1]
GT26
  SEB_00331 [CDM12895.1]
GT28
  SEB_00696 [CDM13256.1]
  SEB_01136 [CDM13691.1]
GT51
  SEB_01544 [CDM14087.1]
  SEB_01430 [CDM13979.1]
  SEB_01163 [CDM13718.1]
GT119
  SEB_00792 [CDM13352.1]
  SEB_01694 [CDM14232.1]
GTnc
  SEB_02201 [CDM14735.1]
CE9
  SEB_00392 [CDM12956.1]
CBM50
  SEB_00454 [CDM13016.1]
CBM50+CBM50
  SEB_00353 [CDM12917.1]
CBM50+CBM50+CBM50
  SEB_02314 [CDM14846.1]

Together, these records describe Staphylococcus epidermidis PM221.